Steroid degradation - Sphingomonas sanguinis
KEGG pathway ssag00984
Organism: Sphingomonas sanguinis (Prokaryotes > Bacteria > Alphaproteobacteria > Sphingomonas)
Projected from a reference pathway through KEGG orthologs, so not all of it need apply to this organism.
Class: Metabolism > Xenobiotics biodegradation and metabolism

Reactions:
* 3-[(3aS,4S,5R,7aS)-5-Hydroxy-7a-methyl-1-oxooctahydro-1H-inden-4-yl]-3-oxopropanoyl-CoA => Acetyl-CoA + (3aS,4S,5R,7aS)-5-Hydroxy-7a-methyl-1-oxooctahydro-1H-indene-4-carboxyl-CoA. 3-[(3aS,4S,5R,7aS)-5-Hydroxy-7a-methyl-1-oxooctahydro-1H-inden-4-yl]-3-oxopropanoyl-CoA + CoA <=> (3aS,4S,5R,7aS)-5-Hydroxy-7a-methyl-1-oxooctahydro-1H-indene-4-carboxyl-CoA + Acetyl-CoA (R13479, EC 2.3.1.16). Catalysed by acetyl-CoA acyltransferase: KV697_04595.
* 9-Carboxy-6-methyl-3,7-dioxononanoyl-CoA => Acetyl-CoA + 7-Carboxy-4-methyl-5-oxoheptanoyl-CoA. 9-Carboxy-6-methyl-3,7-dioxononanoyl-CoA + CoA <=> 7-Carboxy-4-methyl-5-oxoheptanoyl-CoA + Acetyl-CoA (R13483, EC 2.3.1.16). Catalysed by acetyl-CoA acyltransferase: KV697_04595.
* 3,24-Dioxocholest-4-en-26-oyl-CoA => Propanoyl-CoA + 3-Oxochol-4-en-24-oyl-CoA. 3,24-Dioxocholest-4-en-26-oyl-CoA + CoA <=> 3-Oxochol-4-en-24-oyl-CoA + Propanoyl-CoA (R13467, EC 2.3.1.16). Catalysed by acetyl-CoA acyltransferase: KV697_04595.
* 3,22-Dioxochol-4-en-24-oyl-CoA => Acetyl-CoA + 3-Oxopregnene-20-carboxyl-CoA. 3,22-Dioxochol-4-en-24-oyl-CoA + CoA <=> 3-Oxopregnene-20-carboxyl-CoA + Acetyl-CoA (R13471, EC 2.3.1.16). Catalysed by acetyl-CoA acyltransferase: KV697_04595.
